A KEGG organism pathway
Organism: Kitasatospora sp. MMS16-BH015 (Prokaryotes > Bacteria > Actinomycetota > Kitasatospora)
The steps and any description are KEGG's general ones. This genome's genes are matched to them by orthology.
Only part of this genome's gene assignments is listed here.

Genes
* CFP65_4291: RNA degradosome polyphosphate kinase [K00937; EC 2.7.4.1]
* CFP65_2440: polynucleotide phosphorylase [K00962; EC 2.7.7.8]
* CFP65_3761: RNA nucleotidyltransferase [K00970; EC 2.7.7.19]
* CFP65_4657: phosphopyruvate hydratase [K01689; EC 4.2.1.11]
* CFP65_5251: ATP-dependent DNA helicase RecQ [K03654; EC 5.6.2.4]
* CFP65_2907: molecular chaperone GroEL [K04077; EC 5.6.1.7]
* CFP65_4381: molecular chaperone GroEL [K04077; EC 5.6.1.7]
* CFP65_2369: ribonuclease E/G [K08300; EC 3.1.26.12]
* CFP65_1061: polyphosphate kinase [K22468; EC 2.7.4.34]

The pathway described above: RNA degradation - Kitasatospora sp. MMS16-BH015
KEGG pathway kit03018
Class: Genetic Information Processing > Folding, sorting and degradation
